Organism: Candidatus Enterococcus wittei. Proteins placed by automatic annotation (unreviewed entries).

Sub-pathway: phenylpyruvate from prephenate
Step 1 of 1: prephenate dehydratase (EC 4.2.1.51). Genes: pheA (A5844_001452, A0A242K0X9)
  prephenate + H(+) = 3-phenylpyruvate + CO2 + H2O [RHEA:21648]

Pathway: L-phenylalanine biosynthesis (amino-acid biosynthesis) in Candidatus Enterococcus wittei.
